MapMan bin: Nutrient uptake > metal homeostasis > iron > iron storage > non-haem ferritin
Species: Triticum dicoccoides
Database: MapMan bin assignment (PLAZA 5.0)
Identifier: 25.4.2.4.1
Parent bin: Nutrient uptake > metal homeostasis > iron > iron storage

Genes assigned to this bin (7):
LOC119300998, TRIDC7BG027970, TRIDC5BG075030, LOC119295665, LOC119308515, TRIDC3BG008250, TRIDC4AG029010
